One subsystem of AGORA2 Brevibacterium senegalense JC43, a genome-scale metabolic model of Brevibacterium senegalense JC43, version 2.01: 18 reactions and 5 genes.

- L-alanyl-L-aspartate + H2O <-> L-alanine + L-aspartate in the cytosol. Hydrolysis of L-alanyl-L-aspartate (EC 3.4.11.23), encoded by (HGBR_RS00275 or HGBR_RS10900) or HGBR_RS00350 or (HGBR_RS16135 or HGBR_RS04700). MetaNetX MNXR63966.
- L-alanyl-L-glutamine + H2O <-> L-alanine + L-glutamine in the cytosol. Hydrolysis of L-alanyl-L-glutamine (EC 3.4.11.23), encoded by (HGBR_RS10900 or HGBR_RS00275) or HGBR_RS00350 or (HGBR_RS16135 or HGBR_RS04700). MetaNetX MNXR63967.
- L-alanyl-L-glutamate + H2O <-> L-alanine + L-glutamate in the cytosol. Hydrolysis of L-alanyl-L-glutamate (EC 3.4.11.23), encoded by (HGBR_RS00275 or HGBR_RS10900) or HGBR_RS00350 or (HGBR_RS04700 or HGBR_RS16135). MetaNetX MNXR46338.
- L-alanylglycine + H2O <-> L-alanine + Glycine in the cytosol. Hydrolysis of L-alanylglycine (EC 3.4.11.23), encoded by (HGBR_RS00275 or HGBR_RS10900) or HGBR_RS00350 or (HGBR_RS16135 or HGBR_RS04700). MetaNetX MNXR63968.
- L-alanyl-L-histidine + H2O <-> L-alanine + L-histidine in the cytosol. Hydrolysis of L-alanyl-L-histidine (EC 3.4.11.23), encoded by (HGBR_RS00275 or HGBR_RS10900) or HGBR_RS00350 or (HGBR_RS16135 or HGBR_RS04700). MetaNetX MNXR63969.
- L-alanyl-L-leucine + H2O <-> L-alanine + L-leucine in the cytosol. Hydrolysis of L-alanyl-L-leucine (EC 3.4.11.23), encoded by (HGBR_RS10900 or HGBR_RS00275) or HGBR_RS00350 or (HGBR_RS16135 or HGBR_RS04700). MetaNetX MNXR14387.
- L-alanyl-L-threonine + H2O <-> L-alanine + L-threonine in the cytosol. Hydrolysis of L-alanyl-L-threonine (EC 3.4.11.23), encoded by (HGBR_RS00275 or HGBR_RS10900) or HGBR_RS00350 or (HGBR_RS04700 or HGBR_RS16135). MetaNetX MNXR80879.
- H2O + L-methionyl-L-alanine <-> L-alanine + L-methionine in the cytosol. Hydrolysis of L-methionyl-L-alanine (EC 3.4.11.23), encoded by (HGBR_RS10900 or HGBR_RS00275) or HGBR_RS00350 or (HGBR_RS04700 or HGBR_RS16135). MetaNetX MNXR80876.
- Glycyl-L-methionine + H2O <-> Glycine + L-methionine in the cytosol. Hydrolysis of Glycyl-L-methionine (EC 3.4.11.23), encoded by (HGBR_RS10900 or HGBR_RS00275) or HGBR_RS00350 or (HGBR_RS16135 or HGBR_RS04700). MetaNetX MNXR63965.
- Glycyl-L-asparagine + H2O <-> L-asparagine + Glycine in the cytosol. Hydrolysis of Glycyl-L-asparagine (EC 3.4.11.23), encoded by (HGBR_RS10900 or HGBR_RS00275) or HGBR_RS00350 or (HGBR_RS16135 or HGBR_RS04700). MetaNetX MNXR63971.
- Glycyl-L-aspartate + H2O <-> L-aspartate + Glycine in the cytosol. Hydrolysis of Glycyl-L-aspartate (EC 3.4.11.23), encoded by (HGBR_RS00275 or HGBR_RS10900) or HGBR_RS00350 or (HGBR_RS04700 or HGBR_RS16135). MetaNetX MNXR63975.
- Glycyl-L-glutamine + H2O <-> L-glutamine + Glycine in the cytosol. Hydrolysis of Glycyl-L-glutamine (EC 3.4.11.23), encoded by (HGBR_RS00275 or HGBR_RS10900) or HGBR_RS00350 or (HGBR_RS04700 or HGBR_RS16135). MetaNetX MNXR63972.
- Glycyl-L-glutamate + H2O <-> L-glutamate + Glycine in the cytosol. Hydrolysis of Glycyl-L-glutamate (EC 3.4.11.23), encoded by (HGBR_RS00275 or HGBR_RS10900) or HGBR_RS00350 or (HGBR_RS16135 or HGBR_RS04700). MetaNetX MNXR63973.
- Glycylleucine + H2O <-> Glycine + L-leucine in the cytosol. Hydrolysis of Glycylleucine (EC 3.4.11.2), encoded by (HGBR_RS10900 or HGBR_RS00275) or HGBR_RS00350 or (HGBR_RS16135 or HGBR_RS04700). MetaNetX MNXR100349.
- Glycylphenylalanine + H2O <-> Glycine + L-phenylalanine in the cytosol. Hydrolysis of Glycylphenylalanine (EC 3.4.11.2), encoded by (HGBR_RS10900 or HGBR_RS00275) or HGBR_RS00350 or (HGBR_RS04700 or HGBR_RS16135). MetaNetX MNXR100357.
- Glycylproline + H2O <-> Glycine + L-proline in the cytosol. Hydrolysis of Prolylglycine (EC 3.4.13.18), encoded by (HGBR_RS10900 or HGBR_RS00275) or HGBR_RS00350 or (HGBR_RS04700 or HGBR_RS16135). MetaNetX MNXR100360.
- Glycyl-L-tyrosine + H2O <-> Glycine + L-tyrosine in the cytosol. Hydrolysis of Glycyl-L-tyrosine (EC 3.4.11.23), encoded by (HGBR_RS10900 or HGBR_RS00275) or HGBR_RS00350 or (HGBR_RS04700 or HGBR_RS16135). MetaNetX MNXR29607.
- Gly-Cys + H2O -> L-cysteine + Glycine in the cytosol. Gly-Cys aminopeptidase, encoded by (HGBR_RS10900 or HGBR_RS00275) or HGBR_RS00350 or (HGBR_RS16135 or HGBR_RS04700). MetaNetX MNXR29604.

Genes: HGBR_RS00275, HGBR_RS10900, HGBR_RS00350, HGBR_RS16135, HGBR_RS04700

Subsystem: Peptide metabolism